Pathway: Other glycan degradation - Microbacterium oryzae
KEGG pathway moj00511
Organism: Microbacterium oryzae (Prokaryotes > Bacteria > Actinomycetota > Microbacterium)
Projected from a reference pathway through KEGG orthologs, so not all of it need apply to this organism.
Class: Metabolism > Glycan biosynthesis and metabolism

## Genes
* D7D94_10805: alpha-mannosidase [K01191; EC 3.2.1.24]
* D7D94_01180: alpha-L-fucosidase [K01206; EC 3.2.1.51]
